A KEGG organism pathway
Organism: Macrococcus armenti (Prokaryotes > Bacteria > Bacilli > Macrococcus)
The steps and any description are KEGG's general ones. This genome's genes are matched to them by orthology.

## Genes
  secY (LAU42_01160): preprotein translocase subunit SecY [K03076]
  secE (LAU42_11175): preprotein translocase subunit SecE [K03073]
  secG (LAU42_03080): preprotein translocase subunit SecG [K03075]
  secDF (LAU42_06865): protein translocase subunit SecDF [K12257]
  yajC (LAU42_06870): preprotein translocase subunit YajC [K03210]
  yidC (LAU42_09895): membrane protein insertase YidC [K03217]
  yidC (LAU42_10415): membrane protein insertase YidC [K03217]
  secA (LAU42_02945): preprotein translocase subunit SecA [K03070; EC 7.4.2.8]
  ffh (LAU42_04760): signal recognition particle protein [K03106; EC 3.6.5.4]
  ffs (LAU42_11595): signal recognition particle sRNA large type [K01983]
  ftsY (LAU42_04750): signal recognition particle-docking protein FtsY [K03110]
  arsA (LAU42_01820): arsenical pump-driving ATPase [K01551; EC 7.3.2.7, 7.3.-.-]
  LAU42_10245: twin-arginine translocase TatA/TatE family subunit [K03116]
  tatC (LAU42_10240): twin-arginine translocase subunit TatC [K03118]
  lepB (LAU42_03460): signal peptidase I [K03100; EC 3.4.21.89]
  lepB (LAU42_04565): signal peptidase I [K03100; EC 3.4.21.89]
  lspA (LAU42_04450): signal peptidase II [K03101; EC 3.4.23.36]

The pathway described above: Protein export - Macrococcus armenti
KEGG pathway mary03060
Class: Genetic Information Processing > Folding, sorting and degradation

The protein export is the active transport of proteins from the cytoplasm to the exterior of the cell, or to the periplasmic compartment in Gram-negative bacteria. The sec dependent pathway is the general protein export system that transports newly synthesized proteins into or across the cell membrane. The translocation channel is formed from a conserved trimeric membrane protein complex, called the Sec61/SecY complex. The twin-arginine translocation (Tat) pathway is another protein transport system that transports folded proteins in bacteria, archaea, and chloroplasts. Many Tat systems comprise three functionally different membrane proteins, TatA, TatB, and TatC, but TatA and TatE seem to have overlapping functions, with TatA having by far the more important role.
